A KEGG organism pathway
Organism: Candidatus Wolfebacteria bacterium GW2011_GWB1_47_1 (Prokaryotes > Bacteria > Bacteria incertae sedis > Bacteria candidate phyla)
Derived from the reference map by orthology, which does not show that the pathway is active here.
Only part of this genome's gene assignments is listed here.

Genes
pnpA (UX70_C0001G0290): polynucleotide phosphorylase, polyribonucleotide nucleotidyltransferase [K00962; EC 2.7.7.8]
UX70_C0001G0154: crossover junction endodeoxyribonuclease RuvC, crossover junction endodeoxyribonuclease RuvC [K01159; EC 3.1.21.10]
UX70_C0001G0542: replicative DNA helicase, replicative DNA helicase [K02314; EC 5.6.2.3]
dnaG (UX70_C0001G0824): primase, DNA primase protein [K02316; EC 2.7.7.101]
UX70_C0001G0203: polymerase III subunit alpha, DNA polymerase III subunit alpha protein [K02337; EC 2.7.7.7]
UX70_C0001G0200: polymerase III subunit beta, DNA polymerase III subunit beta protein [K02338; EC 2.7.7.7]
UX70_C0001G0286: hypothetical protein [K02340; EC 2.7.7.7]
UX70_C0001G0326: polymerase III subunit delta', DNA polymerase III subunit delta' protein [K02341; EC 2.7.7.7]
UX70_C0001G0963: polymerase III subunit gamma and tau, DNA polymerase III subunit gamma/tau protein [K02343; EC 2.7.7.7]
ruvB (UX70_C0001G0350): holliday junction DNA helicase RuvB, holliday junction DNA helicase RuvB [K03551; EC 5.6.2.4]
recA (UX70_C0001G1042): recombination protein RecA [K03553]
recG (UX70_C0001G0921): ATP-dependent DNA helicase, ATP-dependent DNA helicase RecG [K03655; EC 5.6.2.4]
UX70_C0001G0726: UvrD/REP helicase, DNA helicase II / ATP-dependent DNA helicase PcrA [K03657; EC 5.6.2.4]
UX70_C0001G0912: ATP-dependent DNA helicase PcrA, DNA helicase II / ATP-dependent DNA helicase PcrA [K03657; EC 5.6.2.4]
recR (UX70_C0001G0540): recombination protein RecR [K06187]
UX70_C0001G0584: ATPase AAA [K15255; EC 5.6.2.3]

This pathway is Homologous recombination - Candidatus Wolfebacteria bacterium GW2011_GWB1_47_1.
KEGG pathway pwo03440
Class: Genetic Information Processing > Replication and repair
